MapMan bin: External stimuli response > pathogen > effector-triggered immunity (ETI) network > EDS1-PAD4/SAG101 signalling heterodimers > component EDS1
Species: Lotus japonicus
Database: MapMan bin assignment (PLAZA 5.0)
Identifier: 26.9.2.4.1
Parent bin: External stimuli response > pathogen > effector-triggered immunity (ETI) network > EDS1-PAD4/SAG101 signalling heterodimers

Genes assigned to this bin (2):
- Lj1g0027652
- Lj1g0026905
